# RNA degradation - Microcella humidisoli
KEGG pathway mhum03018
Organism: Microcella humidisoli (Prokaryotes > Bacteria > Actinomycetota > Microcella)
Derived from the reference map by orthology, which does not show that the pathway is active here.
Class: Genetic Information Processing > Folding, sorting and degradation

The correct processing, quality control and turnover of cellular RNA molecules are critical to many aspects in the expression of genetic information. In eukaryotes, two major pathways of mRNA decay exist and both pathways are initiated by poly(A) shortening of the mRNA. In the 5' to 3' pathway, this is followed by decapping which then permits the 5' to 3' exonucleolytic degradation of transcripts. In the 3' to 5' pathway, the exosome, a large multisubunit complex, plays a key role. The exosome exists in archaeal cells, too. In bacteria, endoribonuclease E, a key enzyme involved in RNA decay and processing, organizes a protein complex called degradosome. RNase E or R interacts with the phosphate-dependent exoribonuclease polynucleotide phosphorylase, DEAD-box helicases, and additional factors in the RNA-degrading complex.

Genes
  NNL39_09890: Rne/Rng family ribonuclease [K08300; EC 3.1.26.12]
  eno (NNL39_02190): phosphopyruvate hydratase [K01689; EC 4.2.1.11]
  NNL39_10210: polyribonucleotide nucleotidyltransferase [K00962; EC 2.7.7.8]
  NNL39_05330: DEAD/DEAH box helicase [K05592; EC 5.6.2.7]
  recQ (NNL39_04310): DNA helicase RecQ [K03654; EC 5.6.2.4]
  rho (NNL39_00665): transcription termination factor Rho [K03628]
  NNL39_10325: ribonuclease J [K12574; EC 3.1.-.-]
  dnaK (NNL39_04830): molecular chaperone DnaK [K04043]
  groL (NNL39_07345): chaperonin GroEL [K04077; EC 5.6.1.7]
  NNL39_03250: RNA degradosome polyphosphate kinase [K00937; EC 2.7.4.1]
  ppk2 (NNL39_04035): polyphosphate kinase 2 [K22468; EC 2.7.4.34]
  NNL39_05080: CCA tRNA nucleotidyltransferase [K00970; EC 2.7.7.19]
